Clusters of the STRING functional association network
Organism: Clostridium butyricum

Mtb iron assimilation by chelation, and Transcription regulators MarR/SlyA-like: ALP90197.1, ALP90198.1, ALP90199.1, ALR90613.1, ALR90614.1, ALR90615.1
DNA topoisomerase 3-like, TOPRIM domain, and DNA strand elongation: ALP89791.1, topB, ALP91860.1, ALP91551.1, ALP91552.1, ALR90249.1
Mixed, incl. ACT domain, and Sister chromatid cohesion: ALP90157.1, ALP90158.1, ALP91827.1, ALP90159.1, ALP90160.1, ALP90161.1
Mixed, incl. Transcription regulator PadR, N-terminal, and Phosphate transport system permease protein 1: ALP89086.1, ALP90625.1, ALP90626.1, ALP90627.1, ALP90629.1
Mixed, incl. Transcription regulator HTH, GntR, and ABC-2 type transporter: ALP89608.1, ALP89609.1, ALP89610.1, ALP89715.1, ALP89716.1, ALP89717.1, ALP90313.1, ALP90314.1, ALP90315.1, ALP90316.1, ALP90317.1, ALP90318.1, ALP90630.1, ALP90631.1, ALP90632.1, ALP90746.1, ALR90511.1, ALR90512.1, ALR90513.1, ALR90514.1, ALR90515.1
Mixed, incl. ABC-2 type transporter, and Transcription regulator HTH, GntR: ALP89608.1, ALP89609.1, ALP89610.1, ALP89715.1, ALP89716.1, ALP89717.1, ALP90630.1, ALP90631.1, ALP90632.1, ALP90746.1, ALR90511.1, ALR90512.1, ALR90513.1, ALR90514.1, ALR90515.1
Mixed, incl. Transcription regulator HTH, GntR, and ABC transporter-like, ATP-binding domain: ALP89608.1, ALP89609.1, ALP89610.1, ALP90630.1, ALP90631.1, ALP90632.1, ALP90746.1
ABC-2 type transporter, and Helix_turn_helix, Lux Regulon: ALR90511.1, ALR90512.1, ALR90513.1, ALR90514.1, ALR90515.1
Mixed, incl. Transcription regulator HTH, GntR, and ABC transporter-like, ATP-binding domain: ALP90313.1, ALP90314.1, ALP90315.1, ALP90316.1, ALP90317.1
Mixed, incl. RND efflux pump, membrane fusion protein, barrel-sandwich domain, and MacB-like periplasmic core domain: ALP88826.1, ALP89132.1, ALP89133.1, ALP89134.1, ALP90117.1, ALP90217.1, ALP90218.1, ALP90219.1, ALP90220.1, ALP90221.1, ALP90222.1, ALP90450.1, ALP90451.1, ALP90452.1, ATN24_10165, ALP91845.1, ALP90679.1, ALP90680.1, ALP91079.1, ALP91080.1, ALP91081.1, ALP91082.1, ALP91377.1, ALP91639.1, ALP91724.1, ALR90825.1, ALR90341.1, ALR90827.1, gltS, ALR90392.1, ALR90393.1, ALR90589.1, ALR90590.1, ALR90707.1, ALR90786.1, ALR90787.1, ALR90788.1, ALR90797.1, ALR90799.1
Mixed, incl. RND efflux pump, membrane fusion protein, barrel-sandwich domain, and MacB-like periplasmic core domain: ALP89132.1, ALP89133.1, ALP89134.1, ALP90217.1, ALP90218.1, ALP90219.1, ALP90220.1, ALP90221.1, ALP90222.1, ALP90450.1, ALP90451.1, ALP90452.1, ATN24_10165, ALP91845.1, ALP90679.1, ALP90680.1, ALP91079.1, ALP91080.1, ALP91081.1, ALP91082.1, ALP91639.1, ALP91724.1, ALR90341.1, ALR90827.1, ALR90392.1, ALR90393.1, ALR90589.1, ALR90590.1, ALR90707.1, ALR90786.1, ALR90787.1, ALR90788.1, ALR90797.1, ALR90799.1
Mixed, incl. RND efflux pump, membrane fusion protein, barrel-sandwich domain, and MacB-like periplasmic core domain: ALP89132.1, ALP89133.1, ALP89134.1, ALP90217.1, ALP90218.1, ALP90219.1, ALP90220.1, ALP90221.1, ALP90222.1, ALP90450.1, ALP90451.1, ALP90452.1, ALP91845.1, ALP90679.1, ALP90680.1, ALP91079.1, ALP91080.1, ALP91081.1, ALP91082.1, ALP91639.1, ALP91724.1, ALR90392.1, ALR90393.1, ALR90786.1, ALR90787.1, ALR90788.1
Mixed, incl. RND efflux pump, membrane fusion protein, barrel-sandwich domain, and MacB-like periplasmic core domain: ALP89132.1, ALP89133.1, ALP89134.1, ALP90450.1, ALP90451.1, ALP90452.1, ALP91845.1, ALP90679.1, ALP90680.1, ALP91079.1, ALP91080.1, ALP91081.1, ALP91082.1, ALP91639.1, ALP91724.1, ALR90392.1, ALR90393.1, ALR90786.1, ALR90787.1, ALR90788.1
Mixed, incl. HlyD family secretion protein, and MacB-like periplasmic core domain: ALP89132.1, ALP89133.1, ALP89134.1, ALP90450.1, ALP90451.1, ALP90452.1, ALP91079.1, ALP91080.1, ALP91081.1, ALP91082.1, ALP91639.1, ALP91724.1, ALR90392.1, ALR90393.1, ALR90788.1
MacB-like periplasmic core domain, and HlyD family secretion protein: ALP91079.1, ALP91080.1, ALP91081.1, ALP91082.1, ALP91639.1, ALR90788.1
ATP-dependent activity, acting on DNA, and DNA replication: ALP88668.1, ALP88669.1, ALP88670.1, uvrC, uvrA, uvrB, ALP88697.1, dnaX, dnaB, ALP88868.1, dnaA, dnaN, yaaA, recF, ALP88892.1, gyrB, gyrA, addB, addA, ALP89002.1, ALP89011.1, ALP89214.1, recD2, gyrB-2, ALP89468.1, recJ, dinB, holA, dnaG, sigA, ALP89730.1, polA, mutS2, sbcD, sbcC, ALP89836.1, recG, topA, polC, recA, ALP90225.1, ALP90268.1, ALP90269.1, dnaB-2, lexA, mutL, mutS, dnaB-3, ALP90674.1, recQ, ruvB, ruvA, ALP91063.1, ALP91125.1, recQ-2, ALP91706.1, ALP91728.1, ALR90263.1, polC-2
ATP-dependent activity, acting on DNA, and DNA-directed DNA polymerase activity: ALP88668.1, uvrC, uvrA, uvrB, dnaX, dnaA, dnaN, yaaA, recF, ALP88892.1, gyrB, gyrA, addB, addA, ALP89011.1, ALP89214.1, recD2, gyrB-2, ALP89468.1, recJ, dinB, holA, ALP89730.1, polA, mutS2, sbcD, sbcC, ALP89836.1, recG, topA, polC, recA, ALP90225.1, ALP90268.1, ALP90269.1, lexA, mutL, mutS, ALP90674.1, recQ, ruvB, ruvA, ALP91063.1, ALP91125.1, recQ-2, ALP91728.1, polC-2
Acriflavin resistance protein, and RND efflux pump, membrane fusion protein: ALP89132.1, ALP89133.1, ALP89134.1, ALR90392.1, ALR90393.1
ABC-2 family transporter protein, and Barrel-sandwich domain of CusB or HlyD membrane-fusion: ALP91845.1, ALP90679.1, ALP90680.1, ALR90786.1, ALR90787.1
ATP-dependent activity, acting on DNA, and DNA repair complex: uvrC, uvrA, uvrB, addB, addA, ALP89214.1, recD2, recJ, dinB, polA, mutS2, sbcD, sbcC, recG, topA, recA, ALP90225.1, ALP90268.1, ALP90269.1, lexA, mutL, mutS, ALP90674.1, recQ, ruvB, ruvA, ALP91063.1, ALP91125.1, recQ-2, ALP91728.1
Mixed, incl. Single hybrid motif, and RND efflux pump, membrane fusion protein: ALP90217.1, ALP90218.1, ALP90219.1, ALP90220.1, ALP90221.1, ALP90222.1
SOS response, and Double-stranded DNA binding: uvrC, uvrA, uvrB, addB, addA, recD2, recJ, dinB, polA, mutS2, sbcD, sbcC, recG, topA, recA, ALP90225.1, lexA, mutL, mutS, ALP90674.1, recQ, ruvB, ruvA, recQ-2
SOS response, and Mismatch repair: uvrC, uvrA, uvrB, dinB, polA, mutS2, recG, recA, ALP90225.1, lexA, mutL, mutS, ruvB, ruvA
Mixed, incl. Sulfite exporter TauE/SafE, and Sugar transporter, conserved site: ALP88826.1, ALP90117.1, ALP91377.1, ALR90825.1, gltS
SOS response: uvrC, uvrA, uvrB, dinB, recA, lexA
Mixed, incl. Band 7 domain, and Sigma-70, region 4: ALP88858.1, ALP88859.1, ALP89445.1, ALP89872.1, ALP89873.1, ALP89874.1, ALP89875.1, ALP89879.1, ALP89880.1, ALP91814.1, ALP89881.1, ALP90713.1, ALP90758.1, ALR90510.1
Mixed, incl. Sigma-70, region 4, and Chloride channel, core: ALP89445.1, ALP89879.1, ALP89880.1, ALP91814.1, ALP89881.1
Band 7 domain, and Sodium:dicarboxylate symporter: ALP89872.1, ALP89873.1, ALP89874.1, ALP89875.1, ALR90510.1
Mostly uncharacterized, incl. YibE/F-like, and Succinylglutamate desuccinylase/aspartoacylase: ALP89171.1, ALP89172.1, ALP89173.1, ALP89175.1, ALP89177.1, ALP89674.1, ALP89788.1, ALP90123.1, ALP90223.1, ALP90224.1, ALP90322.1, ALP90442.1, ALP90443.1, ALP90444.1, ALP90534.1, ALP90535.1, ATN24_11760, ALP90920.1, ALP90921.1, ATN24_12675, ALP90955.1, ALP90956.1, ALP90957.1, ALP91152.1, ALP91261.1, ALP91315.1, ALP91337.1, ALP91338.1, ALP91339.1, ALP91750.1, ALP91751.1, ALP91752.1, ALP91753.1, ALP91754.1, ALP91755.1, ALP91756.1, ALP91757.1, ALR90346.1, ALR90532.1, ALR90533.1, ALR90534.1
Mostly uncharacterized, incl. Protein serine/threonine/tyrosine kinase activity, and ABC transporter transmembrane region: ALP89674.1, ALP90442.1, ALP90443.1, ALP90444.1, ALP90534.1, ALP90535.1, ATN24_11760, ATN24_12675, ALP90955.1, ALP90956.1, ALP90957.1, ALP91152.1, ALP91261.1, ALP91750.1, ALP91751.1, ALP91752.1, ALP91753.1, ALP91754.1, ALP91755.1, ALP91756.1, ALP91757.1, ALR90346.1
Mostly uncharacterized, incl. Antiport, and Response to metal ion: ALP89674.1, ATN24_11760, ALP91152.1, ALP91261.1, ALP91750.1, ALP91751.1, ALP91752.1, ALP91753.1, ALP91754.1, ALP91755.1, ALP91756.1, ALP91757.1, ALR90346.1
Mixed, incl. Response to metal ion, and dephospho-CoA kinase activity: ALP91752.1, ALP91753.1, ALP91754.1, ALP91755.1, ALP91756.1, ALP91757.1
Mixed, incl. Antiport, and Transcriptional regulator MarR-type, conserved site: ALP89674.1, ATN24_11760, ALP91152.1, ALP91261.1, ALR90346.1
Mixed, incl. Protein serine/threonine/tyrosine kinase activity, and Chloramphenicol acetyltransferase: ALP90534.1, ALP90535.1, ATN24_12675, ALP90955.1, ALP90956.1, ALP90957.1
Mixed, incl. YibE/F-like, and Succinylglutamate desuccinylase/aspartoacylase: ALP89171.1, ALP89172.1, ALP89173.1, ALP89175.1, ALP89177.1, ALP89788.1, ALP90123.1, ALP90223.1, ALP90224.1, ALP90322.1, ALP90920.1, ALP90921.1, ALP91315.1, ALP91337.1, ALP91338.1, ALP91339.1, ALR90532.1, ALR90533.1, ALR90534.1
Mixed, incl. YibE/F-like, and 3-5-exoribonuclease activity: ALP89788.1, ALP90223.1, ALP90224.1, ALP90921.1, ALP91337.1, ALP91338.1, ALP91339.1, ALR90532.1, ALR90533.1, ALR90534.1
YibE/F-like, and 3-5-exoribonuclease activity: ALP90223.1, ALP90224.1, ALP91337.1, ALP91338.1, ALP91339.1
YibE/F-like, and Sodium/calcium exchanger protein: ALP89788.1, ALP90921.1, ALR90532.1, ALR90533.1, ALR90534.1
Succinylglutamate desuccinylase/aspartoacylase: ALP89171.1, ALP89172.1, ALP89173.1, ALP90123.1, ALP91315.1
Amino acid transport, and Bacterial periplasmic substrate-binding proteins: ALP88759.1, ALP88760.1, ALP88761.1, ALP88762.1, ALP88819.1, ALP88904.1, ALP88950.1, ALP89733.1, ALP91810.1, ALP89876.1, ALP89877.1, ALP89878.1, ALP90339.1, ALP90341.1, ALP90342.1, ALP90407.1, ALP90408.1, ALP91834.1, ALP90488.1, ALP90736.1, ALP90737.1, ALP90738.1, glnQ, putP, ALP91290.1, glnQ-2, ALP91726.1, ALP91727.1, ALR90425.1, ALR90732.1, ALR90733.1, ALR90734.1, ALR90735.1, ALR90737.1
